Pathway: Quorum sensing - Pseudoduganella flava
KEGG pathway mfla02024
Organism: Pseudoduganella flava (Prokaryotes > Bacteria > Betaproteobacteria > Pseudoduganella)
The steps and any description are KEGG's general ones. This genome's genes are matched to them by orthology.
Class: Cellular Processes > Cellular community - prokaryotes

Quorum sensing (QS) is a regulatory system that allows bacteria to share information about cell density and adjust gene expression accordingly. All QS bacteria produce and release chemical signal molecules called autoinducers (AIs) that increase in concentration as a function of cell density. The most commonly studied AIs belong to one of the following three categories: acylated homoserine lactones, also referred to as AI-1, used by Gram-negative bacteria; peptide signals, used by Gram-positive bacteria; and AI-2, used by both Gram-negative and Gram-positive bacteria. QS can be divided into at least 4 steps: production of AIs by the bacterial cell; release of AIs, either actively or passively, into the surrounding environment; recognition of AIs by specific receptors; and leading to changes in gene regulation once they exceed a threshold concentration. The processes controlled by QS include virulence, competence, conjugation, antibiotic production, motility, sporulation, and biofilm formation.

## Interactions and regulation (reference wiring, genes placed by orthology)
Key: -> activation, -| inhibition, => induced expression, =| repressed expression, --- binding, -+- dissociation, ..> indirect effect, -/- lost interaction, ... state change.
GO485_17735 [lasI] is linked to GO485_17725 [lasR] via N-3-Oxo-dodecanoyl-L-homoserine lactone
GO485_17725 [lasR] => GO485_17735 [lasI]; GO485_19705 [trpE]; GO485_19700 [trpG]
GO485_03230 [qseC] -> GO485_03225 [qseB]; kdpE; GO485_08315 [glrR] (phosphorylation)
GO485_03225 [qseB] => flhD; flhC
GO485_08305 [glrK] -> GO485_08315 [glrR] (phosphorylation)

## Genes
GO485_09670: sensor histidine kinase [K10916; EC 2.7.13.3, 3.1.3.-]
hfq (GO485_07740): RNA chaperone Hfq [K03666]
GO485_17735: GNAT family N-acetyltransferase [K13060; EC 2.3.1.184]
GO485_17725: LuxR family transcriptional regulator [K18304]
GO485_19705: anthranilate synthase component I [K01657; EC 4.1.3.27]
GO485_19700: anthranilate/aminodeoxychorismate synthase component II [K01658; EC 4.1.3.27]
GO485_11355: 3-deoxy-7-phosphoheptulonate synthase [K01626; EC 2.5.1.54]
aroG (GO485_22005): 3-deoxy-7-phosphoheptulonate synthase AroG [K01626; EC 2.5.1.54]
GO485_03230: sensor histidine kinase [K07645; EC 2.7.13.3]
GO485_03225: response regulator [K07666]
GO485_08305: HAMP domain-containing protein [K07711; EC 2.7.13.3]
GO485_08315: response regulator [K07715]
flhD (GO485_06515): flagellar transcriptional regulator FlhD [K02403]
flhC (GO485_06510): flagellar transcriptional regulator FlhC [K02402]
kdpE (GO485_12105): two-component system response regulator KdpE [K07667]
trbJ (GO485_16805): P-type conjugative transfer protein TrbJ [K20266]
trbL (GO485_16800): P-type conjugative transfer protein TrbL [K07344]
GO485_00015: ABC transporter substrate-binding protein [K01999]
GO485_03485: ABC transporter substrate-binding protein [K01999]
GO485_10310: ABC transporter substrate-binding protein [K01999]
GO485_10315: ABC transporter substrate-binding protein [K01999]
GO485_10765: ABC transporter substrate-binding protein [K01999]
GO485_16090: ABC transporter substrate-binding protein [K01999]
GO485_16455: ABC transporter substrate-binding protein [K01999]
GO485_27670: ABC transporter substrate-binding protein [K01999]
GO485_27735: ABC transporter substrate-binding protein [K01999]
GO485_09920: branched-chain amino acid ABC transporter permease [K01997]
GO485_16095: branched-chain amino acid ABC transporter permease [K01997]
GO485_16465: branched-chain amino acid ABC transporter permease [K01997]
GO485_27700: branched-chain amino acid ABC transporter permease [K01997]
GO485_09915: ABC transporter ATP-binding protein [K01998]
GO485_16100: branched-chain amino acid ABC transporter permease [K01998]
GO485_16460: branched-chain amino acid ABC transporter permease [K01998]
GO485_27705: branched-chain amino acid ABC transporter permease [K01998]
GO485_09910: ATP-binding cassette domain-containing protein [K01995]
GO485_16080: ATP-binding cassette domain-containing protein [K01995]
GO485_16470: ATP-binding cassette domain-containing protein [K01995]
GO485_27710: ATP-binding cassette domain-containing protein [K01995]
GO485_09905: ATP-binding cassette domain-containing protein [K01996]
GO485_16085: ATP-binding cassette domain-containing protein [K01996]
GO485_16450: ATP-binding cassette domain-containing protein [K01996]
GO485_27715: ATP-binding cassette domain-containing protein [K01996]
GO485_03500: hypothetical protein [K01728; EC 4.2.2.2]
GO485_03510: hypothetical protein [K01728; EC 4.2.2.2]
GO485_03205: AMP-binding protein [K01897; EC 6.2.1.3]
GO485_05230: AMP-binding protein [K01897; EC 6.2.1.3]
GO485_14250: long-chain-fatty-acid--CoA ligase [K01897; EC 6.2.1.3]
GO485_14255: long-chain-fatty-acid--CoA ligase [K01897; EC 6.2.1.3]
GO485_16475: AMP-binding protein [K01897; EC 6.2.1.3]
GO485_11020: cyclic nucleotide-binding domain-containing protein [K10914]
GO485_16480: cyclic nucleotide-binding domain-containing protein [K10914]
ribA (GO485_07035): GTP cyclohydrolase II [K01497; EC 3.5.4.25]
ribD (GO485_24765): bifunctional diaminohydroxyphosphoribosylaminopyrimidine deaminase/5-amino-6-(5-phosphoribosylamino)uracil reductase RibD [K11752; EC 3.5.4.26, 1.1.1.193]
GO485_01980: efflux transporter outer membrane subunit [K18139]
GO485_06920: efflux transporter outer membrane subunit [K18139]
GO485_08155: efflux transporter outer membrane subunit [K18139]
GO485_09260: efflux transporter outer membrane subunit [K18139]
GO485_10740: efflux transporter outer membrane subunit [K18139]
GO485_23590: efflux transporter outer membrane subunit [K18139]
GO485_15310: heme-binding protein [K02035]
GO485_22040: ABC transporter permease subunit [K02033]
GO485_22045: ABC transporter permease subunit [K02034]
GO485_22050: dipeptide ABC transporter ATP-binding protein [K02031]
yidC (GO485_14485): membrane protein insertase YidC [K03217]
secE (GO485_17860): preprotein translocase subunit SecE [K03073]
secG (GO485_07170): preprotein translocase subunit SecG [K03075]
secY (GO485_18290): preprotein translocase subunit SecY [K03076]
yajC (GO485_14145): preprotein translocase subunit YajC [K03210]
secA (GO485_21070): preprotein translocase subunit SecA [K03070; EC 7.4.2.8]
ftsY (GO485_20885): signal recognition particle-docking protein FtsY [K03110]
secB (GO485_17475): protein-export chaperone SecB [K03071]
GO485_12040: signal recognition particle protein [K03106; EC 3.6.5.4]
